MapMan bin: Protein homeostasis > ubiquitin-proteasome system > ubiquitin-fold protein conjugation > Cullin-based ubiquitylation complexes > CUL3-BTB E3 ubiquitin ligase complexes > BTB/POZ substrate adaptor activities > substrate adaptor (NPY)
Species: Brassica oleracea
Database: MapMan bin assignment (PLAZA 5.0)
Identifier: 19.2.2.8.2.2.8
Parent bin: Protein homeostasis > ubiquitin-proteasome system > ubiquitin-fold protein conjugation > Cullin-based ubiquitylation complexes > CUL3-BTB E3 ubiquitin ligase complexes > BTB/POZ substrate adaptor activities

Genes assigned to this bin (7):
BolC9t54143H BolC1t00703H BolC4t26810H BolC7t42942H BolC7t46661H BolC3t20171H BolC9t53983H
